L-lysine biosynthesis via DAP pathway in Companilactobacillus halodurans

Class: Amino-acid biosynthesis. Proteins placed by automatic annotation (unreviewed entries).

Sub-pathway: (S)-tetrahydrodipicolinate from L-aspartate
Step 1 of 4: aspartate kinase (EC 2.7.2.4). Genes: FHL05_00275 (A0A5P0ZTJ5), FHL05_02815 (A0A5P0ZUY1)
  L-aspartate + ATP = 4-phospho-L-aspartate + ADP [RHEA:23776]
Step 2 of 4: aspartate-semialdehyde dehydrogenase (EC 1.2.1.11). Genes: asd (FHL05_00240, A0A5P0ZU15)
  L-aspartate 4-semialdehyde + phosphate + NADP(+) = 4-phospho-L-aspartate + NADPH + H(+) [RHEA:24284]
Step 3 of 4: 4-hydroxy-tetrahydrodipicolinate synthase (EC 4.3.3.7). Genes: dapA (FHL05_00255, A0A5P0ZN60), dapA (FHL05_06715, A0A5P0ZX13)
  L-aspartate 4-semialdehyde + pyruvate = (2S,4S)-4-hydroxy-2,3,4,5-tetrahydrodipicolinate + H2O + H(+) [RHEA:34171]
Step 4 of 4: 4-hydroxy-tetrahydrodipicolinate reductase (EC 1.17.1.8). Genes: dapB (FHL05_00250, A0A5P0ZUC8)
  (S)-2,3,4,5-tetrahydrodipicolinate + NAD(+) + H2O = (2S,4S)-4-hydroxy-2,3,4,5-tetrahydrodipicolinate + NADH + H(+) [RHEA:35323]
  (S)-2,3,4,5-tetrahydrodipicolinate + NADP(+) + H2O = (2S,4S)-4-hydroxy-2,3,4,5-tetrahydrodipicolinate + NADPH + H(+) [RHEA:35331]

Sub-pathway: LL-2,6-diaminopimelate from (S)-tetrahydrodipicolinate (acetylase route)
Step 1 of 3: tetrahydrodipicolinate N-acetyltransferase (EC 2.3.1.89). Genes: dapD (FHL05_00265, A0A5P0ZN17)
  (S)-2,3,4,5-tetrahydrodipicolinate + acetyl-CoA + H2O = L-2-acetamido-6-oxoheptanedioate + CoA [RHEA:13085]
Step 3 of 3: N-acetyldiaminopimelate deacetylase (EC 3.5.1.47). Genes: FHL05_00260 (A0A5P0ZN14)
  N-acetyl-(2S,6S)-2,6-diaminopimelate + H2O = (2S,6S)-2,6-diaminopimelate + acetate [RHEA:20405]

Sub-pathway: LL-2,6-diaminopimelate from (S)-tetrahydrodipicolinate (succinylase route)
Step 3 of 3: succinyl-diaminopimelate desuccinylase (EC 3.5.1.18). Genes: FHL05_11600 (A0A5P0ZLY9), FHL05_07670 (A0A5P0ZXD8)
  N-succinyl-(2S,6S)-2,6-diaminopimelate + H2O = (2S,6S)-2,6-diaminopimelate + succinate [RHEA:22608]

Sub-pathway: DL-2,6-diaminopimelate from LL-2,6-diaminopimelate
Step 1 of 1: diaminopimelate epimerase (EC 5.1.1.7). Genes: dapF (FHL05_00280, A0A5P0ZTJ6)
  (2S,6S)-2,6-diaminopimelate = meso-2,6-diaminopimelate [RHEA:15393]

Sub-pathway: L-lysine from DL-2,6-diaminopimelate
Step 1 of 1: diaminopimelate decarboxylase (EC 4.1.1.20). Genes: lysA (FHL05_00270, A0A5P0ZU22)
  meso-2,6-diaminopimelate + H(+) = L-lysine + CO2 [RHEA:15101]
